# Bex2
Organism: Mus musculus (translated from human by orthology)
Identifier: Q9WTZ8
Protein name: Protein BEX2

Regulation collected from pathway and interaction resources:
1. Signalling regulators without a cited paper, each acts on Bex2: Akt1 [iPTMnet]
2. Jun (Transcription factor Jun) induces transcription of Bex2 [ExTRI, TRRUST, DoRothEA confidence D; PMID 20482821, 21384344]
3. E2f4 (Transcription factor E2F4) regulates transcription of Bex2 [HTRIdb; PMID 17531812]
4. Binding partners, no direction known: Blzf1 [HuRI, IntAct; PMID 25416956, 32296183]; Cep70 [HuRI, IntAct; PMID 25416956, 32296183]; Gsk3b [BioGRID, HINT; PMID 16498402]; Krt31 [HuRI, IntAct; PMID 25416956, 32296183]; Krt33a [HuRI, IntAct; PMID 25416956, 32296183]; Krt33b [HuRI, IntAct; PMID 25416956, 32296183]; Krt34 [HuRI, IntAct; PMID 25416956, 32296183]; Krtap10-10 [HuRI, IntAct; PMID 25416956, 32296183]; Krtap10-20 [HuRI, IntAct; PMID 25416956, 32296183]; Krtap10-21 [HuRI, IntAct; PMID 25416956, 32296183]; Krtap10-22 [HuRI, IntAct; PMID 25416956, 32296183]; Krtap10-23 [HuRI, IntAct; PMID 25416956, 32296183]; Krtap10-24 [HuRI, IntAct; PMID 25416956, 32296183]; Krtap10-25 [HuRI, IntAct; PMID 25416956, 32296183]; Krtap10-26 [HuRI, IntAct; PMID 25416956, 32296183]; Krtap10-27 [HuRI, IntAct; PMID 25416956, 32296183]; Krtap10-28 [HuRI, IntAct; PMID 25416956, 32296183]; Krtap10-29 [HuRI, IntAct; PMID 25416956, 32296183]; Krtap10-30 [HuRI, IntAct; PMID 25416956, 32296183]; Krtap10-31 [HuRI, IntAct; PMID 25416956, 32296183]; Krtap10-32 [HuRI, IntAct; PMID 25416956, 32296183]; Krtap10-33 [HuRI, IntAct; PMID 25416956, 32296183]; Krtap10-34 [HuRI, IntAct; PMID 25416956, 32296183]; Krtap10-4 [HuRI, IntAct; PMID 25416956, 32296183]; Krtap4-2 [HPRD, SPIKE; PMID 16189514, 16713569]; Krtap4-24 [HPRD, SPIKE; PMID 16189514, 16713569]; Krtap4-25 [HPRD, SPIKE; PMID 16189514, 16713569]; Krtap4-7 [HPRD, SPIKE; PMID 16189514, 16713569]; Mdfi [HuRI, IntAct; PMID 25416956, 32296183]; Mkrn3 [HuRI, IntAct; PMID 25416956, 32296183]
5. Binding partners, no direction known: Omp [HINT, HPRD; PMID 12054873, 12911636]; Traf2 [HuRI, IntAct; PMID 25416956, 32296183]